Pentose phosphate pathway in Owenia fusiformis

Class: Carbohydrate degradation. Proteins placed by automatic annotation (unreviewed entries).

Sub-pathway: D-glyceraldehyde 3-phosphate and beta-D-fructose 6-phosphate from D-ribose 5-phosphate and D-xylulose 5-phosphate (non-oxidative stage)
Step 2 of 3: transaldolase (EC 2.2.1.2). Genes: OFUS_LOCUS23324 (A0A8J1TCI2)
  D-sedoheptulose 7-phosphate + D-glyceraldehyde 3-phosphate = D-erythrose 4-phosphate + beta-D-fructose 6-phosphate [RHEA:17053]

Sub-pathway: D-ribulose 5-phosphate from D-glucose 6-phosphate (oxidative stage)
Step 3 of 3: phosphogluconate dehydrogenase (NADP(+)-dependent, decarboxylating) (EC 1.1.1.44). Genes: OFUS_LOCUS326 (A0A8J1UTK2)
  6-phospho-D-gluconate + NADP(+) = D-ribulose 5-phosphate + CO2 + NADPH [RHEA:10116]

Not placed at a step:
Other members. Genes: OFUS_LOCUS11424 (A0A8J1UHQ7)
